Peptidoglycan recycling in Priestia megaterium QM B1551

Class: Cell wall biogenesis. Proteins placed by automatic annotation (unreviewed entries).

Member: anhydro-N-acetylmuramic acid kinase (EC 2.7.1.170). Genes: anmK (BMQ_1016, D5DXW7)
  1,6-anhydro-N-acetyl-beta-muramate + ATP + H2O = N-acetyl-D-muramate 6-phosphate + ADP + H(+) [RHEA:24952]
